# OSTN
Organism: Ovis aries

Receptors in cell-cell communication lists:
1. NPR3: listed by ConnectomeDB2025; inferred from the human pair; PMID 17951249
2. PTPRU: listed by ConnectomeDB2025; inferred from the human pair; PMID 36178190